Vancomycin resistance - Thermus aquaticus
KEGG pathway taq01502
Organism: Thermus aquaticus (Prokaryotes > Bacteria > Deinococcota > Thermus)
The steps and any description are KEGG's general ones. This genome's genes are matched to them by orthology.
Class: Human Diseases > Drug resistance: antimicrobial

Genes:
- TO73_1801: D-alanine--D-alanine ligase [K01921; EC 6.3.2.4]
- TO73_2374: alanine racemase [K01775; EC 5.1.1.1]
- TO73_1224: UDP-N-acetylmuramoylalanyl-D-glutamyl-2,6-diaminopimelate--D-alanyl-D-alanine ligase [K01929; EC 6.3.2.10]
- TO73_1226: phospho-N-acetylmuramoyl-pentapeptide-transferase [K01000; EC 2.7.8.13]
- TO73_1229: UDP-N-acetylglucosamine--N-acetylmuramyl-(pentapeptide pyrophosphoryl-undecaprenol N-acetylglucosamine transferase) [K02563; EC 2.4.1.227]
